One subsystem of EMBL GEMs Thalassobaculum salexigens DSM 19539, a genome-scale metabolic model of Thalassobaculum salexigens DSM 19539: 14 reactions and 13 genes.
The model file names no subsystems; reactions are grouped by the subsystem or pathway that their identifiers have in BiGG, VMH, KEGG or MetaCyc, so a group may be only a fragment of its pathway.

reaction | equation | compartment | EC | gene rule | PMID
4 hydroxybenzoate NADPHoxygen oxidoreductase  3 hydroxylating | 4-Hydroxybenzoate + H+ + Nicotinamide adenine dinucleotide phosphate - reduced + O2 => H2O + Nicotinamide adenine dinucleotide phosphate + 3,4-Dihydroxybenzoate | cytosol | 1.14.13.33 | WP_028796243.1 | -
Protocatechuate 3 4 dioxygenase | O2 + 3,4-Dihydroxybenzoate => 2 H+ + Cis,cis-Butadiene-1,2,4-tricarboxylate | cytosol | 1.13.11.3 | WP_028793661.1 and WP_028793662.1 | -
MUCCY kt | H+ + Cis,cis-Butadiene-1,2,4-tricarboxylate => 4-Carboxymuconolactone | cytosol | 5.5.1.2 | WP_028792966.1 | -
4CMLCL kt | H+ + 4-Carboxymuconolactone => CO2 + 5-Oxo-4,5-dihydrofuran-2-acetate | cytosol | 4.1.1.44 | WP_038015174.1 | -
Mucolactone isomerase | Mucolactone <=> 5-Oxo-4,5-dihydrofuran-2-acetate | cytosol | 5.3.3.4 | - | -
3-oxoadipate enol-lactone hydrolase | H2O + 5-Oxo-4,5-dihydrofuran-2-acetate => H+ + 3-Oxoadipate | cytosol | 3.1.1.24 | WP_028796335.1 | -
3-oxoadipate CoA-transferase | Succinyl-CoA + 3-Oxoadipate => 3-Oxoadipyl-CoA + Succinate | cytosol | 2.8.3.6 | WP_028793391.1 and WP_028793392.1 | -
Benzoate 1,2-dioxygenase | H+ + Nicotinamide adenine dinucleotide - reduced + O2 + Benzoate => Nicotinamide adenine dinucleotide + Cis-1,2-Dihydroxycyclohexa-3,5-diene-1-carboxylate | cytosol | 1.14.12.10 | - | -
1,2-dihydrodihydroxybenzoate dehydrogenase | Nicotinamide adenine dinucleotide + Cis-1,2-Dihydroxycyclohexa-3,5-diene-1-carboxylate => CO2 + Nicotinamide adenine dinucleotide - reduced + Catechol | cytosol | 1.3.1.25 | WP_028795618.1 | -
Catechol 1,2-dioxygenase; | O2 + Catechol => 2 H+ + Cis,cis-Muconate | cytosol | 1.13.11.1 | WP_028795804.1 | -
Muconate cycloisomerase | H+ + Cis,cis-Muconate <=> Mucolactone | cytosol | 5.5.1.1 | WP_028794668.1 | -
Dehydroshikimate dehydratase | 3-Dehydroshikimate => H2O + 3,4-Dihydroxybenzoate | cytosol | 4.2.1.118 | WP_028793535.1 | -
Feruloyl coenzyme A synthetase  AMP forming | ATP + Coenzyme A + Ferulate => AMP + Diphosphate + Feruloyl-CoA | cytosol | 6.2.1.34 | WP_051245140.1 | -
Enoyl coa hydratasealdolase | H2O + Feruloyl-CoA => Acetyl-CoA + Vanillin | cytosol | 4.1.2.41 | - | -

Subsystem: Aromatic Compounds Degradation, B Ketoadipate pathway